Polypeptide chain elongation in Polaribacter irgensii 23-P

Class: Protein biosynthesis. Proteins placed by automatic annotation (unreviewed entries).

Other members. Genes: efp (PI23P_11422, A4C1D7)
